Organism: Homo sapiens
Evidence: text mining, prediction, high-throughput screens or automatic expansion of pathway diagrams; not curated as such by hand

Text-mined or predicted regulation:
Transcription factors without a cited paper, each regulates transcription of [this gene product]: CEBPA, ETS1, FOS, FOXA1, GATA3, HNF4A, MITF, PRDM14, SPI1, STAT1, TFAP2C [PAZAR, DoRothEA confidence D]; E2F4 [HOCOMOCO, JASPAR, PAZAR, DoRothEA confidence C]; E2F7 [HOCOMOCO, ReMap, DoRothEA confidence C]; TAF1 [ENCODE-proximal]; ZBTB33 [ARACNe-GTEx, HOCOMOCO, JASPAR, ReMap, DoRothEA confidence B]
Phosphorylation at Ser283 by CSNK2A1 [PhosphoNetworks]

Target: RMI1
Identifier: Q9H9A7
Protein name: RecQ-mediated genome instability protein 1